MapMan bin: Photosynthesis > photophosphorylation > photosystem I > assembly and maintenance
Species: Brassica napus
Database: MapMan bin assignment (PLAZA 5.0)
Identifier: 1.1.4.3
Parent bin: Photosynthesis > photophosphorylation > photosystem I
Child terms with annotated genes: Photosynthesis > photophosphorylation > photosystem I > assembly and maintenance > assembly factor (HCF101) (2); Photosynthesis > photophosphorylation > photosystem I > assembly and maintenance > assembly factor (PPD1) (3); Photosynthesis > photophosphorylation > photosystem I > assembly and maintenance > assembly factor (YCF3) (4); Photosynthesis > photophosphorylation > photosystem I > assembly and maintenance > assembly factor (YCF4) (3); Photosynthesis > photophosphorylation > photosystem I > assembly and maintenance > assembly factor (PYG7) (4); Photosynthesis > photophosphorylation > photosystem I > assembly and maintenance > assembly factor (Y3IP1) (4); Photosynthesis > photophosphorylation > photosystem I > assembly and maintenance > assembly factor (PSA2) (4); Photosynthesis > photophosphorylation > photosystem I > assembly and maintenance > assembly factor (PSA3) (4)

Photosynthesis > photophosphorylation > photosystem I > assembly and maintenance > assembly factor (HCF101) (2):
A03p58410, C07p56430

Photosynthesis > photophosphorylation > photosystem I > assembly and maintenance > assembly factor (PPD1) (3):
A08p11770 A01p22060 C01p27450

Photosynthesis > photophosphorylation > photosystem I > assembly and maintenance > assembly factor (YCF3) (4):
- C09p29540
- A06p23270
- BNapus_Darmor_BZH_scaffold_287p00050
- BNapus_Darmor_BZH_scaffold_253p00140

Photosynthesis > photophosphorylation > photosystem I > assembly and maintenance > assembly factor (YCF4) (3):
- C09p29600
- C09p40230
- A06p23190

Photosynthesis > photophosphorylation > photosystem I > assembly and maintenance > assembly factor (PYG7) (4):
- A07p14250
- A09p42040
- C05p21830
- C07p20970

Photosynthesis > photophosphorylation > photosystem I > assembly and maintenance > assembly factor (Y3IP1) (4):
- A02p28510
- A06p47030
- C02p45240
- C07p27540

Photosynthesis > photophosphorylation > photosystem I > assembly and maintenance > assembly factor (PSA2) (4):
- C04p13910
- C04p64040
- A05p10810
- A04p26620

Photosynthesis > photophosphorylation > photosystem I > assembly and maintenance > assembly factor (PSA3) (4):
- A04p04700
- A09p48180
- C04p37040
- C08p30440
